Lipoic acid metabolism - Rathayibacter tanaceti
KEGG pathway rte00785
Organism: Rathayibacter tanaceti (Prokaryotes > Bacteria > Actinomycetota > Rathayibacter)
Projected from a reference pathway through KEGG orthologs, so not all of it need apply to this organism.
Only part of this genome's gene assignments is listed here.
Class: Metabolism > Metabolism of cofactors and vitamins

## Pyruvate oxidation, pyruvate => acetyl-CoA (module M00307, complete in this genome)
(1) Pyruvate + Thiamin diphosphate => 2-(alpha-Hydroxyethyl)thiamine diphosphate. Pyruvate + Thiamin diphosphate <=> 2-(alpha-Hydroxyethyl)thiamine diphosphate + CO2 (R00014, EC 1.2.4.1). Catalysed by pyruvate dehydrogenase E1 component: aceE (GSU10_08620).
(2) 2-(alpha-Hydroxyethyl)thiamine diphosphate + Enzyme N6-(lipoyl)lysine <=> [Dihydrolipoyllysine-residue acetyltransferase] S-acetyldihydrolipoyllysine + Thiamin diphosphate (R03270, EC 1.2.4.1). Catalysed by pyruvate dehydrogenase E1 component: aceE.
(3) [Dihydrolipoyllysine-residue acetyltransferase] S-acetyldihydrolipoyllysine => Acetyl-CoA + Enzyme N6-(dihydrolipoyl)lysine. Acetyl-CoA + Enzyme N6-(dihydrolipoyl)lysine <=> CoA + [Dihydrolipoyllysine-residue acetyltransferase] S-acetyldihydrolipoyllysine (R02569, EC 2.3.1.12). Catalysed by pyruvate dehydrogenase E2 component (dihydrolipoyllysine-residue acetyltransferase): sucB (GSU10_07705).
Alternative to steps 1-3: Pyruvate => Acetyl-CoA. Pyruvate + CoA + NAD+ <=> Acetyl-CoA + CO2 + NADH + H+ (R00209, EC 1.2.1.104). Catalysed by pyruvate dehydrogenase E1 component: aceE; dihydrolipoyl dehydrogenase: lpdA (GSU10_00615), lpdA (GSU10_07700); pyruvate dehydrogenase E2 component (dihydrolipoyllysine-residue acetyltransferase): sucB.
(4) Enzyme N6-(dihydrolipoyl)lysine <=> Enzyme N6-(lipoyl)lysine. Enzyme N6-(dihydrolipoyl)lysine + NAD+ <=> Enzyme N6-(lipoyl)lysine + NADH + H+ (R07618, EC 1.8.1.4). Catalysed by dihydrolipoyl dehydrogenase: lpdA.

## Lipoic acid biosynthesis, plants and bacteria, octanoyl-ACP => dihydrolipoyl-E2/H (module M00881, complete in this genome)
(1) Octanoyl-[acp] => [Lipoyl-carrier protein E2]-N6-octanoyl-L-lysine. Octanoyl-[acp] + Lipoyl-carrier protein E2 <=> [Lipoyl-carrier protein E2]-N6-octanoyl-L-lysine + Acyl-carrier protein (R12427, EC 2.3.1.181). Catalysed by lipoyl(octanoyl) transferase: lipB (GSU10_08365).
(2) [Lipoyl-carrier protein E2]-N6-octanoyl-L-lysine => Enzyme N6-(dihydrolipoyl)lysine. [Lipoyl-carrier protein E2]-N6-octanoyl-L-lysine + [Fe-S] cluster scaffold protein carrying a [4Fe-4S]2+ cluster + 2 S-Adenosyl-L-methionine + 2 Reduced [2Fe-2S] ferredoxin + 8 H+ <=> Enzyme N6-(dihydrolipoyl)lysine + [Fe-S] cluster scaffold protein + 2 Hydrogen sulfide + 4 Fe2+ + 2 L-Methionine + 2 5'-Deoxyadenosine + 2 Oxidized [2Fe-2S] ferredoxin (R12423, EC 2.8.1.8). Catalysed by lipoyl synthase: lipA (GSU10_08370).
(3) From the substrate of step 1: Octanoyl-[acp] => [Glycine cleavage system H]-N6-octanoyl-L-lysine. Octanoyl-[acp] + Glycine cleavage system H <=> [Glycine cleavage system H]-N6-octanoyl-L-lysine + Acyl-carrier protein (R12428, EC 2.3.1.181). Catalysed by lipoyl(octanoyl) transferase: lipB.
(4) [Glycine cleavage system H]-N6-octanoyl-L-lysine => Dihydrolipoylprotein. [Glycine cleavage system H]-N6-octanoyl-L-lysine + [Fe-S] cluster scaffold protein carrying a [4Fe-4S]2+ cluster + 2 S-Adenosyl-L-methionine + 2 Reduced [2Fe-2S] ferredoxin + 8 H+ <=> Dihydrolipoylprotein + [Fe-S] cluster scaffold protein + 2 Hydrogen sulfide + 4 Fe2+ + 2 L-Methionine + 2 5'-Deoxyadenosine + 2 Oxidized [2Fe-2S] ferredoxin (R12424, EC 2.8.1.8). Catalysed by lipoyl synthase: lipA.

## Glycine cleavage system (module M00621, complete in this genome)
(1) Glycine + Lipoylprotein <=> [Protein]-S8-aminomethyldihydrolipoyllysine + CO2 (R03425, EC 1.4.4.2). Catalysed by glycine cleavage system P protein (glycine dehydrogenase): gcvP (GSU10_09795).
(2) [Protein]-S8-aminomethyldihydrolipoyllysine + Tetrahydrofolate <=> Dihydrolipoylprotein + 5,10-Methylenetetrahydrofolate + Ammonia (R04125, EC 2.1.2.10). Catalysed by glycine cleavage system T protein (aminomethyltransferase): gcvT (GSU10_09805).
(3) Dihydrolipoylprotein <=> Lipoylprotein. Dihydrolipoylprotein + NAD+ <=> Lipoylprotein + NADH + H+ (R03815, EC 1.8.1.4). Catalysed by dihydrolipoyl dehydrogenase: lpdA.
(4) From the substrate of step 2: Glycine + Tetrahydrofolate => Ammonia + 5,10-Methylenetetrahydrofolate. Glycine + Tetrahydrofolate + NAD+ <=> 5,10-Methylenetetrahydrofolate + Ammonia + CO2 + NADH + H+ (R01221, EC 1.4.1.27). Catalysed by glycine cleavage system P protein (glycine dehydrogenase): gcvP; dihydrolipoyl dehydrogenase: lpdA; glycine cleavage system T protein (aminomethyltransferase): gcvT; glycine cleavage system H protein: gcvH (GSU10_09800).

## Further reactions
2-Oxoglutarate + Thiamin diphosphate => 3-Carboxy-1-hydroxypropyl-ThPP. 2-Oxoglutarate + Thiamin diphosphate <=> 3-Carboxy-1-hydroxypropyl-ThPP + CO2 (R00621, EC 1.2.4.2). Catalysed by multifunctional 2-oxoglutarate metabolism enzyme: GSU10_10210.
3-Carboxy-1-hydroxypropyl-ThPP + Enzyme N6-(lipoyl)lysine <=> [Dihydrolipoyllysine-residue succinyltransferase] S-succinyldihydrolipoyllysine + Thiamin diphosphate (R03316, EC 1.2.4.2). Catalysed by multifunctional 2-oxoglutarate metabolism enzyme: GSU10_10210.
Links Thiamin diphosphate + 3-Methyl-2-oxobutanoic acid and 2-Methyl-1-hydroxypropyl-ThPP. 3-Methyl-2-oxobutanoic acid + Thiamin diphosphate <=> 2-Methyl-1-hydroxypropyl-ThPP + CO2 (R07599, EC 1.2.4.4). Catalysed by 2-oxoisovalerate dehydrogenase E1 component subunit beta: GSU10_13680.
Links 2-Methyl-1-hydroxypropyl-ThPP + Enzyme N6-(lipoyl)lysine and Thiamin diphosphate + [Dihydrolipoyllysine-residue (2-methylpropanoyl)transferase] S-(2-methylpropanoyl)dihydrolipoyllysine. 2-Methyl-1-hydroxypropyl-ThPP + Enzyme N6-(lipoyl)lysine <=> [Dihydrolipoyllysine-residue (2-methylpropanoyl)transferase] S-(2-methylpropanoyl)dihydrolipoyllysine + Thiamin diphosphate (R07600, EC 1.2.4.4). Catalysed by 2-oxoisovalerate dehydrogenase E1 component subunit beta: GSU10_13680.
Links Thiamin diphosphate + 4-Methyl-2-oxopentanoate and 3-Methyl-1-hydroxybutyl-ThPP. 4-Methyl-2-oxopentanoate + Thiamin diphosphate <=> 3-Methyl-1-hydroxybutyl-ThPP + CO2 (R07601, EC 1.2.4.4). Catalysed by 2-oxoisovalerate dehydrogenase E1 component subunit beta: GSU10_13680.
Links 3-Methyl-1-hydroxybutyl-ThPP + Enzyme N6-(lipoyl)lysine and Thiamin diphosphate + [Dihydrolipoyllysine-residue (2-methylpropanoyl)transferase] S-(3-methylbutanoyl)dihydrolipoyllysine. 3-Methyl-1-hydroxybutyl-ThPP + Enzyme N6-(lipoyl)lysine <=> [Dihydrolipoyllysine-residue (2-methylpropanoyl)transferase] S-(3-methylbutanoyl)dihydrolipoyllysine + Thiamin diphosphate (R07602, EC 1.2.4.4). Catalysed by 2-oxoisovalerate dehydrogenase E1 component subunit beta: GSU10_13680.
Links Thiamin diphosphate + (S)-3-Methyl-2-oxopentanoic acid and 2-Methyl-1-hydroxybutyl-ThPP. (S)-3-Methyl-2-oxopentanoic acid + Thiamin diphosphate <=> 2-Methyl-1-hydroxybutyl-ThPP + CO2 (R07603, EC 1.2.4.4). Catalysed by 2-oxoisovalerate dehydrogenase E1 component subunit beta: GSU10_13680.
Links 2-Methyl-1-hydroxybutyl-ThPP + Enzyme N6-(lipoyl)lysine and Thiamin diphosphate + [Dihydrolipoyllysine-residue (2-methylpropanoyl)transferase] S-(2-methylbutanoyl)dihydrolipoyllysine. 2-Methyl-1-hydroxybutyl-ThPP + Enzyme N6-(lipoyl)lysine <=> [Dihydrolipoyllysine-residue (2-methylpropanoyl)transferase] S-(2-methylbutanoyl)dihydrolipoyllysine + Thiamin diphosphate (R07604, EC 1.2.4.4). Catalysed by 2-oxoisovalerate dehydrogenase E1 component subunit beta: GSU10_13680.
[Dihydrolipoyllysine-residue succinyltransferase] S-succinyldihydrolipoyllysine => Succinyl-CoA + Enzyme N6-(dihydrolipoyl)lysine. Succinyl-CoA + Enzyme N6-(dihydrolipoyl)lysine <=> CoA + [Dihydrolipoyllysine-residue succinyltransferase] S-succinyldihydrolipoyllysine (R02570, EC 2.3.1.61). Catalysed by multifunctional 2-oxoglutarate metabolism enzyme: GSU10_10210.

## Modules complete in this genome
Glycine cleavage system (M00621)
Pyruvate oxidation, pyruvate => acetyl-CoA (M00307)
Lipoic acid biosynthesis, plants and bacteria, octanoyl-ACP => dihydrolipoyl-E2/H (M00881)
